Solute transport > channels > AMT family
Oryza sativa ssp. indica, MapMan bin assignment (PLAZA 5.0)

Identifier: 24.3.4
Parent bin: Solute transport > channels
Child terms with annotated genes: Solute transport > channels > AMT family > ammonium transporter (AMT1) (2); Solute transport > channels > AMT family > ammonium transporter (AMT2/3) (7)

Solute transport > channels > AMT family > ammonium transporter (AMT1) (2):
OsR498G0204334300.01, OsR498G0204334900.01

Solute transport > channels > AMT family > ammonium transporter (AMT2/3) (7):
- OsR498G0511014900.01
- OsR498G0102268800.01
- OsR498G0204091900.01
- OsR498G0102414500.01
- OsR498G0307339700.01
- OsR498G1220796600.01
- OsR498G0102269200.01
